Spermidine biosynthesis in Actinomadura spongiicola

Class: Amine and polyamine biosynthesis. Proteins placed by automatic annotation (unreviewed entries).

Sub-pathway: spermidine from putrescine
Step 1 of 1: spermidine synthase (EC 2.5.1.16). Genes: speE (D0T12_14940, A0A372GHF6)
  S-adenosyl 3-(methylsulfanyl)propylamine + putrescine = S-methyl-5'-thioadenosine + spermidine + H(+) [RHEA:12721]
